Iron-sulfur cluster biosynthesis in Hypericibacter adhaerens

Class: Cofactor biosynthesis. Proteins placed by automatic annotation (unreviewed entries).

Member: cysteine desulfurase (EC 2.8.1.7). Genes: iscS (FRZ61_14590, A0A5J6MZ20)
  (sulfur carrier)-H + L-cysteine = (sulfur carrier)-SH + L-alanine [RHEA:43892]
